Tetrahydrofolate interconversion in Aquisalimonas asiatica

Class: One-carbon metabolism. Proteins placed by automatic annotation (unreviewed entries).

Member: glycine hydroxymethyltransferase (EC 2.1.2.1). Genes: glyA (SAMN04488052_10964, A0A1H8V1F2)
  (6R)-5,10-methylene-5,6,7,8-tetrahydrofolate + glycine + H2O = (6S)-5,6,7,8-tetrahydrofolate + L-serine [RHEA:15481]
Member: methylenetetrahydrofolate reductase (NADH) (EC 1.5.1.54); methylenetetrahydrofolate reductase [NAD(P)H] (EC 1.5.1.20). Genes: SAMN04488052_104387 (A0A1H8TQH1), SAMN04488052_10867 (A0A1H8UVC0)
  (6S)-5-methyl-5,6,7,8-tetrahydrofolate + NAD(+) = (6R)-5,10-methylene-5,6,7,8-tetrahydrofolate + NADH + H(+) [RHEA:19821]
Member: formate--tetrahydrofolate ligase (EC 6.3.4.3). Genes: fhs (SAMN04488052_10874, A0A1H8UVM6)
  (6S)-5,6,7,8-tetrahydrofolate + formate + ATP = (6R)-10-formyltetrahydrofolate + ADP + phosphate [RHEA:20221]
Member: methenyltetrahydrofolate cyclohydrolase (EC 3.5.4.9); methylenetetrahydrofolate dehydrogenase (NADP(+)) (EC 1.5.1.5). Genes: folD (SAMN04488052_101875, A0A1H8QY23)
  (6R)-5,10-methenyltetrahydrofolate + H2O = (6R)-10-formyltetrahydrofolate + H(+) [RHEA:23700]
  (6R)-5,10-methylene-5,6,7,8-tetrahydrofolate + NADP(+) = (6R)-5,10-methenyltetrahydrofolate + NADPH [RHEA:22812]
